CMP-3-deoxy-D-manno-octulosonate biosynthesis in Brachyspira pilosicoli 95/1000

Class: Nucleotide-sugar biosynthesis. Proteins placed by automatic annotation (unreviewed entries).

Sub-pathway: CMP-3-deoxy-D-manno-octulosonate from 3-deoxy-D-manno-octulosonate and CTP
Step 1 of 1: 3-deoxy-manno-octulosonate cytidylyltransferase (EC 2.7.7.38). Genes: kdsB (BP951000_0951, D8ICS2)
  3-deoxy-alpha-D-manno-oct-2-ulosonate + CTP = CMP-3-deoxy-beta-D-manno-octulosonate + diphosphate [RHEA:23448]
